Organism: Phormidesmis priestleyi ULC007. Proteins placed by automatic annotation (unreviewed entries).

Sub-pathway: 7,8-diaminononanoate from 8-amino-7-oxononanoate (SAM route)
Step 1 of 1: adenosylmethionine--8-amino-7-oxononanoate transaminase (EC 2.6.1.62). Genes: bioA (C7B65_04970, A0A2T1DLJ6)
  (8S)-8-amino-7-oxononanoate + S-adenosyl-L-methionine = S-adenosyl-4-methylsulfanyl-2-oxobutanoate + (7R,8S)-7,8-diammoniononanoate [RHEA:16861]

Sub-pathway: biotin from 7,8-diaminononanoate
Step 1 of 2: dethiobiotin synthase (EC 6.3.3.3). Genes: bioD (C7B65_21805, A0A2T1D7E1)
  (7R,8S)-7,8-diammoniononanoate + CO2 + ATP = (4R,5S)-dethiobiotin + ADP + phosphate + 3 H(+) [RHEA:15805]
  (7R,8S)-8-amino-7-(carboxyamino)nonanoate + ATP = (4R,5S)-dethiobiotin + ADP + phosphate + H(+) [RHEA:63684]
Step 2 of 2: biotin synthase (EC 2.8.1.6). Genes: bioB (C7B65_09010, A0A2T1DI46)
  (4R,5S)-dethiobiotin + (sulfur carrier)-SH + 2 reduced [2Fe-2S]-[ferredoxin] + 2 S-adenosyl-L-methionine = (sulfur carrier)-H + biotin + 2 5'-deoxyadenosine + 2 L-methionine + 2 oxidized [2Fe-2S]-[ferredoxin] [RHEA:22060]

Not placed at a step:
Member: 8-amino-7-oxononanoate synthase (EC 2.3.1.47). Genes: bioF (C7B65_08570, A0A2T1DHW5)
  6-carboxyhexanoyl-[ACP] + L-alanine + H(+) = (8S)-8-amino-7-oxononanoate + holo-[ACP] + CO2 [RHEA:42288]

Pathway: biotin biosynthesis (cofactor biosynthesis) in Phormidesmis priestleyi ULC007.
